Lipids in Polymorphum gilvum SL003B 26A1
Subsystem of EMBL GEMs Polymorphum gilvum SL003B 26A1, a genome-scale metabolic model of Polymorphum gilvum SL003B 26A1. It holds 5 reactions and 2 genes.
The model file names no subsystems; reactions are grouped by the subsystem or pathway that their identifiers have in BiGG, VMH, KEGG or MetaCyc, so a group may be only a fragment of its pathway.

1. Acetyl CoA C acyltransferase  decanoyl CoA, EC 2.3.1.16
   Acetyl-CoA + Decanoyl CoA <-> 3-Oxododecanoyl-CoA + CoA  (cytosol)

2. Acetyl CoA C acyltransferase  dodecanoyl CoA
   Acetyl-CoA + Dodecanoyl CoA n C120CoA <-> 3-Oxotetradecanoyl-CoA + CoA  (cytosol)

3. Acyl CoA dehydrogenase  2 methylbutnoyl CoA, EC 1.3.99.2
   O2 + 2 2-Methylbutanoyl-CoA -> 2 H2O + 2 Trans-2-Methylbut-2-enoyl-CoA  (cytosol)
   Genes: WP_013651826.1

4. Acyl CoA dehydrogenase  decanoyl CoA, EC 1.1.1, 1.3.99.3
   NAD+ + Decanoyl CoA <-> Trans-Dec-2-enoyl-CoA + H+ + NADH  (cytosol)
   Genes: WP_013652653.1

5. Acyl CoA dehydrogenase  dodecanoyl CoA
   NAD+ + Dodecanoyl CoA n C120CoA <-> H+ + NADH + Trans Dodec 2 enoyl CoA  (cytosol)
   Genes: WP_013652653.1

Genes: WP_013651826.1, WP_013652653.1